Carbohydrate-active enzymes of one genome, by CAZy family (locus or protein name [GenBank protein]).
Glycoside Hydrolases (GH) in 178 proteins; GlycosylTransferases (GT) in 71 proteins; Polysaccharide Lyases (PL) in 14 proteins; Carbohydrate Esterases (CE) in 14 proteins; Auxiliary Activitys (AA) in 7 proteins; Carbohydrate-Binding Modules (CBM) in 42 proteins

GH1 (2): QFW82_28950 [WHX20779.1]; QFW82_07380 [WHX16878.1]
GH2 (6): QFW82_09925 [WHX17353.1]; QFW82_08345 [WHX17061.1]; QFW82_07345 [WHX16871.1]; QFW82_11370 [WHX17606.1]; QFW82_44090 [WHX23538.1]; QFW82_40990 [WHX22957.1]
GH2+CBM42 (1): QFW82_09460 [WHX24047.1]
GH2+CBM51 (1): QFW82_08530 [WHX17095.1]
GH3 (10): QFW82_17185 [WHX18665.1]; QFW82_07305 [WHX16863.1]; QFW82_29250 [WHX20832.1]; QFW82_09735 [WHX17320.1]; QFW82_30895 [WHX21130.1]; QFW82_41450 [WHX23041.1]; QFW82_45475 [WHX23788.1]; QFW82_36070 [WHX22055.1]; QFW82_31330 [WHX24312.1]; QFW82_44585 [WHX23629.1]
GH4 (5): QFW82_08250 [WHX17042.1]; QFW82_29960 [WHX20962.1]; QFW82_31150 [WHX21170.1]; QFW82_09480 [WHX17272.1]; QFW82_44615 [WHX23635.1]
GH5 (5): QFW82_05340 [WHX16485.1]; QFW82_09740 [WHX17321.1]; QFW82_25230 [WHX20112.1]; QFW82_28980 [WHX20785.1]; QFW82_09730 [WHX17319.1]
GH5+CBM2 (1): QFW82_40145 [WHX22801.1]
GH6 (7): QFW82_13035 [WHX17908.1]; QFW82_15635 [WHX18377.1]; QFW82_28975 [WHX20784.1]; QFW82_25220 [WHX20110.1]; QFW82_28485 [WHX20698.1]; QFW82_45450 [WHX23784.1]; QFW82_35340 [WHX21926.1]
GH8 (1): QFW82_25155 [WHX20098.1]
GH9 (2): QFW82_08130 [WHX17021.1]; QFW82_40325 [WHX24421.1]
GH10+CBM2 (1): QFW82_09775 [WHX17328.1]
GH11 (1): QFW82_22790 [WHX19667.1]
GH12 (1): QFW82_15000 [WHX18265.1]
GH13 (6): QFW82_16130 (TreS) [WHX18466.1]; QFW82_32560 [WHX21423.1]; QFW82_32535 [WHX21418.1]; QFW82_13390 (fragment) [WHX17968.1]; QFW82_16125 [WHX18465.1]; QFW82_40340 [WHX22836.1]
GH15 (2): QFW82_41800 [WHX23107.1]; QFW82_34650 [WHX21804.1]
GH16 (2): QFW82_09940 [WHX17356.1]; QFW82_37720 [WHX22357.1]
GH16+CBM13 (1): QFW82_37870 [WHX22385.1]
GH18 (7): QFW82_28940 [WHX20777.1]; QFW82_18480 [WHX18897.1]; QFW82_10030 [WHX17371.1]; QFW82_18280 [WHX18860.1]; QFW82_16170 [WHX18473.1]; QFW82_36735 [WHX22174.1]; QFW82_37950 [WHX22400.1]
GH19 (1): QFW82_11145 [WHX17572.1]
GH20 (3): QFW82_26815 [WHX20394.1]; QFW82_28120 [WHX20631.1]; QFW82_29135 [WHX20812.1]
GH23 (2): QFW82_31705 [WHX21270.1]; QFW82_21905 [WHX19522.1]
GH25 (3): QFW82_15960 [WHX18437.1]; QFW82_06825 [WHX16769.1]; QFW82_16905 [WHX18615.1]
GH27 (1): QFW82_13725 [WHX18023.1]
GH27+CBM35 (1): QFW82_05045 [WHX16428.1]
GH27+CBM51 (1): QFW82_39005 [WHX22598.1]
GH29 (1): QFW82_30015 [WHX20971.1]
GH30 (1): QFW82_19755 [WHX19124.1]
GH31 (2): QFW82_27995 (YicI) [WHX20608.1]; QFW82_39595 [WHX22703.1]
GH32 (3): QFW82_00305 [WHX15583.1]; QFW82_00280 [WHX15578.1]; QFW82_00310 [WHX15584.1]
GH33 (3): QFW82_32380 [WHX21387.1]; QFW82_08685 [WHX17125.1]; QFW82_12210 [WHX17755.1]
GH35 (1): QFW82_34985 [WHX21863.1]
GH36 (3): QFW82_09160 [WHX17214.1]; QFW82_13745 [WHX18027.1]; QFW82_05055 [WHX16430.1]
GH38 (4): QFW82_13090 [WHX17915.1]; QFW82_37785 [WHX22369.1]; QFW82_37815 [WHX22375.1]; QFW82_38395 [WHX22483.1]
GH39 (1): QFW82_35035 [WHX21869.1]
GH43 (5): QFW82_02190 [WHX15900.1]; QFW82_09470 [WHX17270.1]; QFW82_38500 [WHX22502.1]; QFW82_41000 [WHX22959.1]; QFW82_44080 [WHX23536.1]
GH43+CBM6 (1): QFW82_46230 [WHX23913.1]
GH46 (1): QFW82_11130 [WHX17569.1]
GH51 (1): QFW82_31250 [WHX21190.1]
GH54 (1): QFW82_46240 [WHX23914.1]
GH55 (2): QFW82_07420 [WHX16886.1]; QFW82_37830 [WHX22378.1]
GH63 (1): QFW82_30765 [WHX21104.1]
GH64 (3): QFW82_34640 [WHX21802.1]; QFW82_37680 [WHX22349.1]; QFW82_41100 [WHX22974.1]
GH65 (3): QFW82_05285 [WHX16475.1]; QFW82_08330 [WHX17058.1]; QFW82_11730 [WHX17670.1]
GH67 (2): QFW82_04700 [WHX16368.1]; QFW82_44085 [WHX23537.1]
GH74 (1): QFW82_10965 [WHX24070.1]
GH75 (1): QFW82_07445 [WHX16891.1]
GH76 (2): QFW82_09465 [WHX17269.1]; QFW82_41105 [WHX22975.1]
GH77 (1): QFW82_30010 (MalQ) [WHX20970.1]
GH78 (2): QFW82_03645 [WHX16168.1]; QFW82_43440 [WHX23416.1]
GH84 (1): QFW82_41560 [WHX23062.1]
GH84+CBM32 (1): QFW82_30000 [WHX24294.1]
GH87+CBM32 (1): QFW82_40335 [WHX22835.1]
GH88 (1): QFW82_37825 [WHX22377.1]
GH89+CBM108 (1): QFW82_32575 [WHX21426.1]
GH92 (3): QFW82_13685 [WHX18016.1]; QFW82_08035 [WHX17003.1]; QFW82_41765 [WHX23101.1]
GH93 (1): QFW82_42175 [WHX23177.1]
GH93+CBM66 (1): QFW82_44135 [WHX23547.1]
GH95 (3): QFW82_05040 [WHX16427.1]; QFW82_07900 [WHX16976.1]; QFW82_38410 [WHX22485.1]
GH97 (2): QFW82_36705 (fragment) [WHX22170.1]; QFW82_36710 (fragment) [WHX24381.1]
GH99 (1): QFW82_38355 [WHX22475.1]
GH105 (1): QFW82_08000 [WHX16996.1]
GH106 (1): QFW82_44190 [WHX23557.1]
GH113 (1): QFW82_41550 [WHX23060.1]
GH114 (2): QFW82_33410 [WHX21583.1]; QFW82_09505 [WHX17276.1]
GH127 (1): QFW82_05370 [WHX16491.1]
GH128 (1): QFW82_40895 [WHX22940.1]
GH130 (1): QFW82_02665 [WHX15986.1]
GH154 (2): QFW82_08585 [WHX17106.1]; QFW82_37810 [WHX22374.1]
GH158+CBM32 (1): QFW82_07410 [WHX16884.1]
GH172 (2): QFW82_09390 [WHX17257.1]; QFW82_03420 [WHX16127.1]
GH176 (2): QFW82_02165 [WHX15895.1]; QFW82_03705 [WHX16180.1]
GH178 (1): QFW82_31940 [WHX21312.1]
GH183 (1): QFW82_09375 [WHX17254.1]
GH184 (1): QFW82_17725 [WHX18760.1]
GHnc (7): QFW82_17530 [WHX18724.1]; QFW82_19120 [WHX19013.1]; QFW82_18385 [WHX18880.1]; QFW82_34495 [WHX21780.1]; QFW82_05090 [WHX16437.1]; QFW82_33630 [WHX21626.1]; QFW82_40890 [WHX24424.1]
GHnc+CBM50 (4): QFW82_06515 [WHX16709.1]; QFW82_27325 [WHX20486.1]; QFW82_06170 [WHX16644.1]; QFW82_27320 [WHX20485.1]
GT1 (10): QFW82_15775 [WHX18403.1]; QFW82_13870 [WHX18051.1]; QFW82_25585 [WHX20179.1]; QFW82_00905 (fragment) [WHX15674.1]; QFW82_07720 [WHX16943.1]; QFW82_28860 [WHX20765.1]; QFW82_04455 (fragment) [WHX16322.1]; QFW82_45060 [WHX23715.1]; QFW82_41425 [WHX23037.1]; QFW82_40090 [WHX22790.1]
GT2 (22): QFW82_29620 [WHX20901.1]; QFW82_13480 [WHX17985.1]; QFW82_26935 [WHX20418.1]; QFW82_24460 [WHX19976.1]; QFW82_16245 [WHX18488.1]; QFW82_27830 [WHX20579.1]; QFW82_06840 [WHX16772.1]; QFW82_25205 [WHX20107.1]; QFW82_27865 [WHX20585.1]; QFW82_25770 [WHX20210.1]; QFW82_18020 [WHX18816.1]; QFW82_26870 [WHX20405.1]; QFW82_27840 [WHX20581.1]; QFW82_27835 [WHX20580.1]; QFW82_27610 [WHX20541.1]; QFW82_28330 [WHX20672.1]; QFW82_35055 [WHX21872.1]; QFW82_35345 [WHX21927.1]; QFW82_41540 [WHX23058.1]; QFW82_40040 [WHX22782.1]; QFW82_10000 [WHX24057.1]; QFW82_39170 [WHX22624.1]
GT4 (15): QFW82_10550 [WHX17470.1]; QFW82_31930 [WHX21310.1]; QFW82_17545 [WHX18727.1]; QFW82_07960 [WHX16988.1]; QFW82_32940 [WHX21495.1]; QFW82_25670 (MshA) [WHX20194.1]; QFW82_20360 [WHX19239.1]; QFW82_34735 [WHX21819.1]; QFW82_35350 [WHX21928.1]; QFW82_35410 [WHX21937.1]; QFW82_39395 [WHX22668.1]; QFW82_44000 [WHX23520.1]; QFW82_37480 [WHX22313.1]; QFW82_34635 [WHX21801.1]; QFW82_39400 [WHX22669.1]
GT20 (1): QFW82_25970 [WHX20246.1]
GT28 (2): QFW82_33200 (MurG) [WHX21543.1]; QFW82_42235 [WHX23189.1]
GT35 (1): QFW82_16100 (GlgP) [WHX18461.1]
GT39 (1): QFW82_19140 [WHX19017.1]
GT51 (6): QFW82_18335 [WHX18870.1]; QFW82_07500 [WHX16902.1]; QFW82_28390 [WHX20682.1]; QFW82_23910 [WHX19878.1]; QFW82_24820 [WHX20041.1]; QFW82_13520 [WHX24103.1]
GT81 (1): QFW82_25975 [WHX20247.1]
GT87 (3): QFW82_19835 [WHX19139.1]; QFW82_31840 [WHX21295.1]; QFW82_42405 [WHX23220.1]
GT119 (3): QFW82_23400 [WHX19778.1]; QFW82_33195 (FtsW) [WHX21542.1]; QFW82_30250 (RodA) [WHX24298.1]
GT121 (1): QFW82_05525 [WHX16521.1]
GTnc (4): QFW82_27670 [WHX20553.1]; QFW82_32190 [WHX24322.1]; QFW82_11275 [WHX24074.1]; QFW82_35050 [WHX24365.1]
PL1 (1): QFW82_31255 [WHX21191.1]
PL3 (1): QFW82_16110 [WHX18462.1]
PL7 (2): QFW82_31180 [WHX21176.1]; QFW82_38110 [WHX22430.1]
PL8 (2): QFW82_02660 [WHX15985.1]; QFW82_41060 [WHX24429.1]
PL9 (2): QFW82_34100 [WHX21711.1]; QFW82_03170 [WHX16081.1]
PL10 (1): QFW82_35480 [WHX21951.1]
PL11 (1): QFW82_16105 [WHX24129.1]
PL31 (1): QFW82_33675 (fragment) [WHX21635.1]
PL38 (1): QFW82_10130 [WHX17390.1]
PL42 (1): QFW82_09845 [WHX17340.1]
PLnc (1): QFW82_25680 [WHX20196.1]
CE3 (1): QFW82_41325 [WHX23019.1]
CE3+CBM35 (1): QFW82_02185 [WHX15899.1]
CE4 (4): QFW82_28140 [WHX20635.1]; QFW82_09780 [WHX17329.1]; QFW82_42250 [WHX23191.1]; QFW82_34095 [WHX24346.1]
CE4+GT2 (1): QFW82_18290 [WHX24155.1]
CE7 (1): QFW82_36965 [WHX22216.1]
CE9 (2): QFW82_25945 (NagA) [WHX20243.1]; QFW82_02985 (fragment) [WHX16045.1]
CE14 (3): QFW82_17785 (MshB) [WHX18770.1]; QFW82_02390 [WHX15938.1]; QFW82_18645 (McA) [WHX18926.1]
CE15 (1): QFW82_04715 [WHX16371.1]
AA10 (6): QFW82_16800 [WHX18594.1]; QFW82_28545 [WHX20708.1]; QFW82_34905 [WHX21849.1]; QFW82_36130 [WHX24378.1]; QFW82_38540 [WHX22510.1]; QFW82_41890 [WHX23123.1]
AA10+CBM2 (1): QFW82_13395 [WHX17969.1]
CBM2 (1): QFW82_22930 [WHX19693.1]
CBM2+GH48 (1): QFW82_28985 [WHX20786.1]
CBM6 (2): QFW82_12105 [WHX17735.1]; QFW82_38390 [WHX22482.1]
CBM13+GH18 (1): QFW82_37875 [WHX22386.1]
CBM16+GH18 (1): QFW82_18475 [WHX18896.1]
CBM32+CBM32 (1): QFW82_36970 [WHX22217.1]
CBM32+CBM32+CBM32+GH2 (1): QFW82_44870 [WHX23681.1]
CBM32+CBM32+GH16 (1): QFW82_07375 [WHX16877.1]
CBM32+CBM32+GH87 (1): QFW82_37250 [WHX22270.1]
CBM35 (2): QFW82_04730 [WHX16374.1]; QFW82_25935 [WHX20241.1]
CBM48+GH13 (5): QFW82_13405 (TreZ) [WHX17971.1]; QFW82_32565 (PulA) [WHX21424.1]; QFW82_13385 (GlgX) [WHX17967.1]; QFW82_16140 (GlgB) [WHX24130.1]; QFW82_15995 (GlgX) [WHX24125.1]
CBM50 (3): QFW82_23705 [WHX19838.1]; QFW82_05945 [WHX16601.1]; QFW82_08200 [WHX17034.1]
CBM67+GH78 (1): QFW82_09875 [WHX17345.1]
CBMnc (1): QFW82_40490 [WHX22866.1]
CBMnc+GH92 (1): QFW82_13675 [WHX18015.1]

Together, these records describe Streptomyces sp. NA07423.